EMBL GEMs Austwickia chelonae NBRC 105200: Exchange and demand reactions
Organism: Austwickia chelonae NBRC 105200
179 reactions.

Boundary reactions, extracellular space, both ways: D-Glucose; H2O; H+; 2-Phosphoglycolate; L-Leucine; 3-Methylbutanoic acid; L-alanine-D-glutamate-meso-2,6-diaminoheptanedioate; 4-Hydroxy-benzyl alcohol; L-Alanine; Chloride; L-alanine-D-glutamate-meso-2,6-diaminoheptanedioate-D-alanine; Dextrin; L Arabinitol; 4-Aminobutanoate; Acetaldehyde; N-Acetyl-D-glucosamine; Acetate; Choline; Phosphate; Acetyl-cystine-bimane; Adenosine; Inosine; Ammonium; Adenine; 2-Oxoglutarate; L-Malate; L-Asparagine; D-Alanine; L-Glutamine; Glycine; L-Serine; L-Threonine; L-Arginine; AMP; Cys-Gly; Maltose; Maltotriose; N-Acetyl-D-glucosamine(anhydrous)N-Acetylmuramic acid; D Arabinose; Fe3+; L-Lysine; Ornithine; L-Aspartate; L-Phenylalanine; Potassium; L-Proline; Beta-Alanine; Cellobiose; Methanol; Alpha Methyl D glucoside; Beta Methylglucoside; Bimane; Butyrate (n-C4:0); Benzoate; Calcium; N,N'-diacetylchitobiose; Citrate; Magnesium; Mn2+; Co2+; Zinc; Succinate; Formate; Oxalate; CMP; CO2; P-Cresol; Cytosine; Cu2+; O2; L-Glutamate; Cytidine; Deoxyadenosine; DAMP; Decanoate (n-C10:0); DCMP; Deoxycytidine; Dodecanoate (n-C12:0); DGMP; Deoxyguanosine; Dihydroxyacetone; D-Lactate; Deoxyribose; D-Serine; DTMP; Deoxyuridine; D-Galacturonate; Ethanolamine; Ethanol; H2; Fe2+; Enterochelin; Fe-enterobactin; Folate; D-Fructose; Fumarate; D-Galactose; Galactitol; D-Glucosamine; Reduced glutathione; D-Gluconate; D-Glucuronate; Beta-1,3/1,4-glucan (Barley, n=6, Glc beta1->3,4 Glc); Beta-1,3/1,4-glucan (Barley, n=4, Glc beta1->3,4 Glc); Glycerol 3-phosphate; D-Glyceraldehyde; Glycine betaine; Glycolate; Glycerol; GMP; Guanosine; Oxidized glutathione; Hydrogen peroxide; Guanine; Hydrogen sulfide; 3-hydroxycinnamic acid; Protoheme; L-Histidine; 4-Hydroxyphenylacetate; Hypoxanthine; Hexanoate (n-C6:0); Isocitrate; L-Idonate; L-Isoleucine; IMP; Myo-Inositol; L-Lactate; Laminaribiose; Laminarin (n=30 repeat units, beta -1,3 glc); D-Malate; Maltoheptaose; Maltohexaose; Maltotetraose; D-Mannose; Melibiose; L-Methionine; Nitrous oxide; Nitrite; UMP; Nitrate; Nitric oxide; Uridine; Undecaprenyl diphosphate galactose-rhamnose-mannose-abequose-acetyl; Octanoate (n-C8:0); Phenylacetic acid; Phthiocerol dimycocerosate A (Mtb); (R)-Pantothenate; Propionate (n-C3:0); L-Prolinylglycine; Putrescine.
Boundary reactions, extracellular space, both ways: Pyruvate; Sulfate; Urate; L-Tryptophan; L-Tyrosine; L-Valine; Raffinose; Spermidine; Urea; D-Ribose; Salmochelin-S4-Fe-III; Salmochelin-S4; Shikimate; Sulfite; D-tartrate; L-tartrate; Thymidine; Toluene; Trehalose; Thiosulfate; Uracil; Xanthine; Xanthosine 5'-phosphate; Xanthosine; Xylotriose; D-Xylose; Xylobiose.
Boundary reactions, cytosol, leaves the system: 4-Hydroxy-benzyl alcohol; Siroheme.